iTO977_v1.00_raven (YeastsModels): Phenylalanine, tyrosine, and tryptophan biosynthesis (aromatic amino acids)
Organism: Saccharomyces cerevisiae S288C
46 reactions.

- L-glutamate + 3-(4-hydroxyphenyl)pyruvate <-> 2-oxoglutarate + L-tyrosine in the peroxisome. Aspartate aminotransferase, peroxisomal, no gene assigned.
- NAD(+) + acetaldehyde -> NADH + acetate in the cytoplasm. Aldehyde dehydrogenase [NAD(P)+] 1 (EC 1.2.1.5), no gene assigned.
- NAD(+) + acetaldehyde -> NADH + acetate in the mitochondrion. Potassium-activated aldehyde dehydrogenase, mitochondrial (EC 1.2.1.3), no gene assigned.
- NADP(+) + acetaldehyde -> NADPH + acetate in the mitochondrion. Potassium-activated aldehyde dehydrogenase, mitochondrial (EC 1.2.1.3), no gene assigned.
- 2-phenylacetamide -> NH3 + phenylacetic acid in the cytoplasm. Probable amidase (EC 3.5.1.4), no gene assigned.
- indole-3-acetamide -> NH3 + indole-3-acetate in the cytoplasm. Probable amidase (EC 3.5.1.4), no gene assigned.
- D-erythrose 4-phosphate + phosphoenolpyruvate -> 2-dehydro-3-deoxy-D-arabino-heptonate 7-phosphate + phosphate in the cytoplasm. Phospho-2-keto-3-deoxyheptonate aldolase (EC 2.5.1.54), no gene assigned.
- 2-dehydro-3-deoxy-D-arabino-heptonate 7-phosphate -> 3-dehydroquinate + phosphate in the cytoplasm. 3-dehydroquinate synthase (EC 4.2.3.4), no gene assigned.
- 3-dehydroquinate -> 3-dehydroshikimate in the cytoplasm. 3-dehydroquinate dehydratase (EC 4.2.1.10), no gene assigned.
- 3-dehydroshikimate + NADPH -> NADP(+) + shikimate in the cytoplasm. Shikimate dehydrogenase (EC 1.1.1.25), no gene assigned.
- NADP(+) + acetaldehyde -> NADPH + acetate in the cytoplasm. Magnesium-activated aldehyde dehydrogenase, cytosolic (EC 1.2.1.3), no gene assigned.
- NADP(+) + prephenate -> 3-(4-hydroxyphenyl)pyruvate + CO2 + NADPH in the cytoplasm. Prephenate dehydrogenase [NADP+] (EC 1.3.1.13), no gene assigned.
- 3-(4-hydroxyphenyl)pyruvate + L-glutamate <-> 2-oxoglutarate + L-tyrosine in the cytoplasm. Aspartate aminotransferase, mitochondrial (EC 2.6.1.1), no gene assigned.
- L-glutamate + phenylpyruvate <-> 2-oxoglutarate + L-phenylalanine in the cytoplasm. Aromatic amino acid aminotransferase 2 (EC 2.6.1.-), no gene assigned.
- 3-(4-hydroxyphenyl)pyruvate + L-glutamate -> 2-oxoglutarate + L-tyrosine in the cytoplasm. Aromatic amino acid aminotransferase 1 (EC 2.6.1.-), no gene assigned.
- 3-(4-hydroxyphenyl)pyruvate + oxygen -> CO2 + homogentisate in the cytoplasm. 4-hydroxyphenylpyruvate dioxygenase (EC 1.3.11.27), no gene assigned.
- homogentisate + oxygen -> 4-maleylacetoacetate in the cytoplasm. Homogentisate 1,2-dioxygenase (EC 1.13.11.5), no gene assigned.
- 4-maleylacetoacetate -> 4-fumarylacetoacetate in the cytoplasm. Maleyl-acetoacetate isomerase (EC 5.2.1.2), no gene assigned.
- 4-fumarylacetoacetate -> acetoacetate + fumarate in the cytoplasm. Fumarylacetoacetase (EC 3.7.1.2), no gene assigned.
- ATP + shikimate -> ADP + shikimate 3-phosphate in the cytoplasm. Shikimate kinase (EC 2.7.1.71), no gene assigned.
- phosphoenolpyruvate + shikimate 3-phosphate -> 5-O-(1-carboxyvinyl)-3-phosphoshikimate + phosphate in the cytoplasm. 3-phosphoshikimate 1-carboxyvinyltransferase (EC 2.5.1.19), no gene assigned.
- 5-O-(1-carboxyvinyl)-3-phosphoshikimate -> chorismate + phosphate in the cytoplasm. Chorismate synthase (EC 4.2.3.5), no gene assigned.
- chorismate -> prephenate in the cytoplasm. Chorismate mutase (EC 5.4.99.5), no gene assigned.
- prephenate -> CO2 + phenylpyruvate in the cytoplasm. Prephenate dehydratase (EC 4.2.1.51), no gene assigned.
- NAD(+) + prephenate -> 3-(4-hydroxyphenyl)pyruvate + CO2 + NADH in the cytoplasm. Prephanate dehydrogenase (EC 1.3.1.12), no gene assigned.
- L-glutamine + chorismate -> L-glutamate + anthranilate + pyruvate in the cytoplasm. Anthranilate synthase component 1 (EC 4.1.3.27), no gene assigned.
- 5-phospho-alpha-D-ribose 1-diphosphate + anthranilate -> N-(5-phospho-D-ribosyl)anthranilate + diphosphate in the cytoplasm. Anthranilate phosphoribosyltransferase (EC 2.4.2.18), no gene assigned.
- N-(5-phospho-D-ribosyl)anthranilate -> 1-(2-carboxyphenylamino)-1-deoxy-D-ribulose 5-phosphate in the cytoplasm. N-(5'-phosphoribosyl)anthranilate isomerase (EC 5.3.1.24), no gene assigned.
- 1-(2-carboxyphenylamino)-1-deoxy-D-ribulose 5-phosphate -> 1-(indol-3-yl)glycerol 3-phosphate + CO2 in the cytoplasm. Indole-3-glycerol phosphate synthase (EC 4.1.1.48), no gene assigned.
- 1-(indol-3-yl)glycerol 3-phosphate + L-serine -> D-glyceraldehyde 3-phosphate + L-tryptophan in the cytoplasm. Tryptophan synthase (EC 4.2.1.20), no gene assigned.
- L-tryptophan + oxygen -> L-formylkynurenine in the cytoplasm. Indoleamine 2,3-dioxygenase family protein (EC 1.13.11.-), no gene assigned.
- L-formylkynurenine -> L-kynurenine + formate in the cytoplasm. Kynurenine formamidase (EC 3.5.1.9), no gene assigned.
- L-kynurenine + NADPH + oxygen -> 3-hydroxykynurenine + NADP(+) in the cytoplasm. Kynurenine 3-monooxygenase (EC 1.14.13.9), no gene assigned.
- 3-hydroxykynurenine -> 3-hydroxyanthranilate + L-alanine in the cytoplasm. Kynureninase (EC 3.7.1.3), no gene assigned.
- 3-hydroxyanthranilate + oxygen -> 2-amino-3-carboxymuconate semialdehyde in the cytoplasm. 3-hydroxyanthranilate 3,4-dioxygenase (EC 1.13.11.6), no gene assigned.
- 2-amino-3-carboxymuconate semialdehyde -> 2-aminomuconic 6-semialdehyde + CO2 in the cytoplasm. Picolinic acid decarboxylase (EC 4.1.1.45), no gene assigned.
- 2-aminomuconic 6-semialdehyde + NAD(+) -> 2-aminomuconate + NADH in the cytoplasm. Hypothetical enzyme (EC 1.2.1.32), no gene assigned.
- 2-aminomuconate + NADPH -> 2-oxoadipate + NADP(+) + NH3 in the cytoplasm. Hypothetical enzyme (EC 1.5.1.-), no gene assigned.
- L-kynurenine -> L-alanine + anthranilate in the cytoplasm. Kynureninase (EC 3.7.1.3), no gene assigned.
- 2 hydrogen peroxide -> oxygen in the peroxisome. Peroxisomal catalase A (EC 1.11.1.6), no gene assigned.
- 2 hydrogen peroxide -> oxygen in the cytoplasm. Catalase T (EC 1.11.1.6), no gene assigned.
- acetyl-CoA + spermidine -> N1-acetylspermidine + CoA in the cytoplasm. Diamine transaminase (EC 2.6.1.29), no gene assigned.
- N1-acetylspermidine + oxygen -> 3-aminopropanal + N-acetylputrescine + hydrogen peroxide in the cytoplasm. Polyamine oxidase (EC 1.5.3.11), no gene assigned.
- N-acetylputrescine + oxygen -> 3-aminopropanal + 4-aminobutanal + hydrogen peroxide in the cytoplasm. Polyamine oxidase (EC 1.5.3.11), no gene assigned.
- acetyl-CoA + spermine -> N1-acetylspermine + CoA in the cytoplasm. Diamine transaminase (EC 2.6.1.29), no gene assigned.
- N1-acetylspermine + oxygen -> 3-aminopropanal + N1-acetylspermidine + hydrogen peroxide in the cytoplasm. Polyamine oxidase (EC 1.5.3.11), no gene assigned.